Pathway: Folate biosynthesis - Halolamina sp. CBA1230
KEGG pathway haln00790
Organism: Halolamina sp. CBA1230 (Prokaryotes > Archaea > Methanobacteriota > Halolamina)
Projected from a reference pathway through KEGG orthologs, so not all of it need apply to this organism.
Only part of this genome's gene assignments is listed here.
Class: Metabolism > Metabolism of cofactors and vitamins

Reactions:
6-(Hydroxymethyl)-7,8-dihydropterin => 6-Hydroxymethyl-7,8-dihydropterin diphosphate. ATP + 6-(Hydroxymethyl)-7,8-dihydropterin <=> AMP + 6-Hydroxymethyl-7,8-dihydropterin diphosphate (R03503, EC 2.7.6.3). Catalysed by 2-amino-4-hydroxy-6-hydroxymethyldihydropteridine diphosphokinase: B4589_005015.
6-(Hydroxymethyl)-7,8-dihydropterin => Dihydropteroate. 6-(Hydroxymethyl)-7,8-dihydropterin + 4-Aminobenzoate <=> Dihydropteroate + H2O (R03066, EC 2.5.1.15). Catalysed by dihydropteroate synthase: folP (B4589_013400); dihydrofolate synthase / dihydropteroate synthase: folP (B4589_000615).
6-Hydroxymethyl-7,8-dihydropterin diphosphate => Dihydropteroate. 6-Hydroxymethyl-7,8-dihydropterin diphosphate + 4-Aminobenzoate <=> Diphosphate + Dihydropteroate (R03067, EC 2.5.1.15). Catalysed by dihydropteroate synthase: folP; dihydrofolate synthase / dihydropteroate synthase: folP.
Dihydropteroate => Dihydrofolate. ATP + Dihydropteroate + L-Glutamate <=> ADP + Orthophosphate + Dihydrofolate (R02237, EC 6.3.2.12). Catalysed by dihydrofolate synthase / dihydropteroate synthase: folP.
GTP => (8S)-3',8-Cyclo-7,8-dihydroguanosine 5'-triphosphate. GTP + S-Adenosyl-L-methionine + Reduced acceptor <=> (8S)-3',8-Cyclo-7,8-dihydroguanosine 5'-triphosphate + 5'-Deoxyadenosine + L-Methionine + Acceptor (R09394, EC 4.1.99.22). Catalysed by GTP 3',8-cyclase: moaA (B4589_004860).
(8S)-3',8-Cyclo-7,8-dihydroguanosine 5'-triphosphate => Precursor Z. (8S)-3',8-Cyclo-7,8-dihydroguanosine 5'-triphosphate + H2O <=> Precursor Z + Diphosphate (R11372, EC 4.6.1.17). Catalysed by cyclic pyranopterin monophosphate synthase: moaC (B4589_002480).
Molybdoenzyme molybdenum cofactor => Guanylyl molybdenum cofactor. Molybdoenzyme molybdenum cofactor + GTP <=> Guanylyl molybdenum cofactor + Diphosphate (R11581, EC 2.7.7.77). Catalysed by molybdenum cofactor guanylyltransferase: B4589_005960.
